Pyruvate fermentation in Erwinia tracheiphila

Class: Fermentation. Proteins placed by automatic annotation (unreviewed entries).

Sub-pathway: formate from pyruvate
Step 1 of 1: formate C-acetyltransferase (EC 2.3.1.54). Genes: SY86_05315 (A0A0M2KDE1)
  formate + acetyl-CoA = pyruvate + CoA [RHEA:11844]
